Organism: Neoroseomonas alkaliterrae. Proteins placed by automatic annotation (unreviewed entries).

Sub-pathway: L-homocysteine from O-succinyl-L-homoserine
Step 1 of 1. Genes: metZ (FHS88_003519, A0A840XU10)
  O-succinyl-L-homoserine + hydrogen sulfide = L-homocysteine + succinate [RHEA:27826]

Sub-pathway: L-homoserine from L-aspartate
Step 1 of 3: aspartate kinase (EC 2.7.2.4). Genes: FHS88_001733 (A0A840XM21)
  L-aspartate + ATP = 4-phospho-L-aspartate + ADP [RHEA:23776]
Step 2 of 3: aspartate-semialdehyde dehydrogenase (EC 1.2.1.11). Genes: asd (FHS88_001353, A0A840XL17), asd (FHS88_003676, A0A840XY28)
  L-aspartate 4-semialdehyde + phosphate + NADP(+) = 4-phospho-L-aspartate + NADPH + H(+) [RHEA:24284]

Sub-pathway: L-methionine from L-homocysteine (MetH route)
Step 1 of 1: methionine synthase (EC 2.1.1.13). Genes: FHS88_002648 (A0A840Y905)
  (6S)-5-methyl-5,6,7,8-tetrahydrofolate + L-homocysteine = (6S)-5,6,7,8-tetrahydrofolate + L-methionine [RHEA:11172]

Sub-pathway: O-acetyl-L-homoserine from L-homoserine
Step 1 of 1: homoserine O-acetyltransferase (EC 2.3.1.31). Genes: metXA (FHS88_003600, A0A840YBV6)
  L-homoserine + acetyl-CoA = O-acetyl-L-homoserine + CoA [RHEA:13701]

Not placed at a step:
Other members. Genes: FHS88_001948 (A0A840Y5C2)

Pathway: L-methionine biosynthesis via de novo pathway (amino-acid biosynthesis) in Neoroseomonas alkaliterrae.
